Organism: Actinidia chinensis
Source: MapMan bin assignment (PLAZA 5.0)

Subunit A (4):
Actinidia38808, Actinidia35911, Actinidia38807, Actinidia21886

Subunit B (4):
Actinidia18043, Actinidia20524, Actinidia21474, Actinidia08412

Subunit C (4):
Actinidia08900, Actinidia18318, Actinidia25536, Actinidia36835

Subunit D (2):
Actinidia07106, Actinidia12827

Subunit E (5):
Actinidia11488, Actinidia28592, Actinidia27345, Actinidia01406, Actinidia22708

Subunit F (6):
Actinidia27523, Actinidia04661, Actinidia19977, Actinidia30711, Actinidia24932, Actinidia21151

Subunit G (4):
Actinidia03060, Actinidia13087, Actinidia23021, Actinidia38277

Subunit H (3):
Actinidia07920, Actinidia07921, Actinidia31263

MapMan bin: Solute transport > primary active transport > V-type ATPase complex > peripheral V1 subcomplex
Identifier: 24.1.1.2
Parent bin: Solute transport > primary active transport > V-type ATPase complex
Child terms with annotated genes: Solute transport > primary active transport > V-type ATPase complex > peripheral V1 subcomplex > subunit A (4); Solute transport > primary active transport > V-type ATPase complex > peripheral V1 subcomplex > subunit B (4); Solute transport > primary active transport > V-type ATPase complex > peripheral V1 subcomplex > subunit C (4); Solute transport > primary active transport > V-type ATPase complex > peripheral V1 subcomplex > subunit D (2); Solute transport > primary active transport > V-type ATPase complex > peripheral V1 subcomplex > subunit E (5); Solute transport > primary active transport > V-type ATPase complex > peripheral V1 subcomplex > subunit F (6); Solute transport > primary active transport > V-type ATPase complex > peripheral V1 subcomplex > subunit G (4); Solute transport > primary active transport > V-type ATPase complex > peripheral V1 subcomplex > subunit H (3)
